# Cysteine and methionine metabolism - Desulfomicrobium baculatum
KEGG pathway dba00270
Organism: Desulfomicrobium baculatum (Prokaryotes > Bacteria > Thermodesulfobacteriota > Desulfomicrobium)
Genes are placed on KEGG's reference pathway by orthology. The organism may not use every step.
Class: Metabolism > Amino acid metabolism

Cysteine and methionine are sulfur-containing amino acids. Cysteine is synthesized from serine through different pathways in different organism groups. In bacteria and plants, cysteine is converted from serine (via acetylserine) by transfer of hydrogen sulfide. In animals, methionine-derived homocysteine is used as sulfur source and its condensation product with serine (cystathionine) is converted to cysteine. Cysteine is metabolized to pyruvate in multiple routes. Methionine is an essential amino acid, which animals cannot synthesize. In bacteria and plants, methionine is synthesized from aspartate. S-Adenosylmethionine (SAM), synthesized from methionine and ATP, is a methyl group donor in many important transfer reactions including DNA methylation for regulation of gene expression. SAM may also be used to regenerate methionine in the methionine salvage pathway.

Cysteine biosynthesis, serine => cysteine (module M00021, complete in this genome)
Step 1: L-Serine <=> O-Acetyl-L-serine. L-Serine + Acetyl-CoA <=> O-Acetyl-L-serine + CoA (R00586, EC 2.3.1.30). Catalysed by serine O-acetyltransferase: Dbac_1637.
Step 2: O-Acetyl-L-serine + Hydrogen sulfide => L-Cysteine. O-Acetyl-L-serine + Hydrogen sulfide <=> L-Cysteine + Acetate (R00897, EC 2.5.1.47). Catalysed by cysteine synthase: Dbac_1638.

Methionine biosynthesis, aspartate => homoserine => methionine (module M00017, partly present)
Step 1: L-Aspartate => 4-Phospho-L-aspartate. ATP + L-Aspartate <=> ADP + 4-Phospho-L-aspartate (R00480, EC 2.7.2.4). Catalysed by aspartate kinase: Dbac_0700, Dbac_1347.
Step 2: 4-Phospho-L-aspartate => L-Aspartate 4-semialdehyde. L-Aspartate 4-semialdehyde + Orthophosphate + NADP+ <=> 4-Phospho-L-aspartate + NADPH + H+ (R02291, EC 1.2.1.11). Catalysed by aspartate-semialdehyde dehydrogenase: Dbac_1757.
Step 3: L-Aspartate 4-semialdehyde <=> L-Homoserine. L-Homoserine + NAD+ <=> L-Aspartate 4-semialdehyde + NADH + H+ (R01773, EC 1.1.1.3). Catalysed by homoserine dehydrogenase: Dbac_3388. Alternatively: L-Homoserine + NADP+ <=> L-Aspartate 4-semialdehyde + NADPH + H+ (R01775, EC 1.1.1.3). Catalysed by homoserine dehydrogenase: Dbac_3388.
Step 4: L-Homoserine <=> O-Succinyl-L-homoserine. Succinyl-CoA + L-Homoserine <=> CoA + O-Succinyl-L-homoserine (R01777, EC 2.3.1.46). Catalysed by homoserine O-acetyltransferase/O-succinyltransferase: Dbac_2134.
Step 5: O-Succinyl-L-homoserine => L-Cystathionine. Reaction R03260. No gene is listed for this step.
Step 6: From the product of step 3: L-Homoserine => O-Phospho-L-homoserine. Reaction R01771. No gene is listed for this step.
Step 7: O-Phospho-L-homoserine => L-Cystathionine. Reaction R13363. No gene is listed for this step.
Step 8: L-Cystathionine => L-Homocysteine. L-Cystathionine + H2O <=> L-Homocysteine + Ammonia + Pyruvate (R01286, EC 4.4.1.13). Catalysed by cysteine-S-conjugate beta-lyase: Dbac_0426.
Step 9: L-Homocysteine => L-Methionine. 5-Methyltetrahydrofolate + L-Homocysteine <=> Tetrahydrofolate + L-Methionine (R00946, EC 2.1.1.13). Catalysed by 5-methyltetrahydrofolate--homocysteine methyltransferase: Dbac_1858; methionine synthase / methylenetetrahydrofolate reductase (NADH): Dbac_0626.

Methionine degradation (module M00035, partly present)
Step 1: L-Methionine => S-Adenosyl-L-methionine. Orthophosphate + Diphosphate + S-Adenosyl-L-methionine <=> ATP + L-Methionine + H2O (R00177, EC 2.5.1.6). Catalysed by S-adenosylmethionine synthetase: Dbac_2303.
Step 2: S-Adenosyl-L-methionine => S-Adenosyl-L-homocysteine. S-Adenosyl-L-methionine + DNA cytosine <=> S-Adenosyl-L-homocysteine + 5-Methylcytosine in DNA (R04858, EC 2.1.1.37). Catalysed by DNA (cytosine-5)-methyltransferase 1: Dbac_0891.
Step 3: S-Adenosyl-L-homocysteine => L-Homocysteine. S-Adenosyl-L-homocysteine + H2O <=> Adenosine + L-Homocysteine (R00192, EC 3.13.2.1). Catalysed by adenosylhomocysteinase: Dbac_2304.
Step 4: L-Serine + L-Homocysteine => L-Cystathionine. Reaction R01290. No gene is listed for this step.

Further reactions
- S-Adenosylmethioninamine => 5'-Methylthioadenosine. S-Adenosylmethioninamine + Putrescine <=> 5'-Methylthioadenosine + Spermidine (R01920, EC 2.5.1.16). Catalysed by spermidine synthase: Dbac_0899.
- 5'-Methylthioadenosine => S-Methyl-5-thio-D-ribose 1-phosphate. 5'-Methylthioadenosine + Orthophosphate <=> Adenine + S-Methyl-5-thio-D-ribose 1-phosphate (R01402, EC 2.4.2.28). Catalysed by purine-nucleoside/S-methyl-5'-thioadenosine phosphorylase / adenosine deaminase: Dbac_0693.
- S-Methyl-5-thio-D-ribose 1-phosphate <=> S-Methyl-5-thio-D-ribulose 1-phosphate (R04420, EC 5.3.1.23). Catalysed by methylthioribose-1-phosphate isomerase: Dbac_0191.
- Methanethiol => L-Methionine. O-Acetyl-L-homoserine + Methanethiol <=> L-Methionine + Acetate (R00651, EC 2.5.1.49). Catalysed by O-acetylhomoserine (thiol)-lyase: Dbac_2132.
- 5'-Methylthioadenosine => 5'-S-Methyl-5'-thioinosine. 5'-Methylthioadenosine + H2O <=> 5'-S-Methyl-5'-thioinosine + Ammonia (R09660, EC 3.5.4.31). Catalysed by 5-methylthioadenosine/S-adenosylhomocysteine deaminase: Dbac_0042.
- L-Aspartate 4-semialdehyde => L-Homocysteine. Hydrogen sulfide + L-Aspartate 4-semialdehyde + 2 Reduced ferredoxin + 2 H+ <=> L-Homocysteine + H2O + 2 Oxidized ferredoxin (R12505, EC 2.8.1.16). Catalysed by L-aspartate semialdehyde sulfurtransferase: Dbac_3098; L-aspartate semialdehyde sulfurtransferase ferredoxin: Dbac_0483.
- S-Inosyl-L-homocysteine => S-Adenosyl-L-homocysteine. S-Adenosyl-L-homocysteine + H2O <=> S-Inosyl-L-homocysteine + Ammonia (R00193, EC 3.5.4.28). Catalysed by 5-methylthioadenosine/S-adenosylhomocysteine deaminase: Dbac_0042.
- L-Homoserine => O-Acetyl-L-homoserine. Acetyl-CoA + L-Homoserine <=> CoA + O-Acetyl-L-homoserine (R01776, EC 2.3.1.31). Catalysed by homoserine O-acetyltransferase/O-succinyltransferase: Dbac_2134.
- O-Acetyl-L-homoserine => L-Homocysteine. O-Acetyl-L-homoserine + Hydrogen sulfide <=> L-Homocysteine + Acetate (R01287, EC 2.5.1.49). Catalysed by O-acetylhomoserine (thiol)-lyase: Dbac_2132.
- O-Acetyl-L-homoserine => L-Homocysteine. O-Acetyl-L-homoserine + Thiosulfate + Thioredoxin + H+ <=> L-Homocysteine + Sulfite + Thioredoxin disulfide + Acetate (R02026). Catalysed by O-acetylhomoserine (thiol)-lyase: Dbac_2132.
- 2-Oxobutanoate <=> (S)-2-Aminobutanoate. (S)-2-Aminobutanoate + 2-Oxoglutarate <=> 2-Oxobutanoate + L-Glutamate (R10991, EC 2.6.1.42). Catalysed by branched-chain amino acid aminotransferase: Dbac_0183, Dbac_0193, Dbac_1756.
- L-Cysteine <=> Pyruvate. L-Cysteine + H2O <=> Hydrogen sulfide + Pyruvate + Ammonia (R00782, EC 4.4.1.13). Catalysed by cysteine-S-conjugate beta-lyase: Dbac_0426.
- 3-Sulfino-L-alanine => 3-Sulfinylpyruvate. 3-Sulfino-L-alanine + 2-Oxoglutarate <=> 3-Sulfinylpyruvate + L-Glutamate (R02619, EC 2.6.1.1). Catalysed by aspartate aminotransferase: Dbac_2014, Dbac_2987; aspartate aminotransferase: Dbac_3303.
- L-Cysteine <=> Mercaptopyruvate. L-Cysteine + 2-Oxoglutarate <=> Mercaptopyruvate + Glutamate (R00896, EC 2.6.1.1). Catalysed by aspartate aminotransferase: Dbac_2014, Dbac_2987; aspartate aminotransferase: Dbac_3303.
- L-Cysteate <=> 3-Sulfopyruvate. L-Cysteate + 2-Oxoglutarate <=> 3-Sulfopyruvate + L-Glutamate (R02433, EC 2.6.1.1). Catalysed by aspartate aminotransferase: Dbac_2014, Dbac_2987; aspartate aminotransferase: Dbac_3303.
- L-Cystine => Thiocysteine. L-Cystine + H2O <=> Pyruvate + Ammonia + Thiocysteine (R02408, EC 4.4.1.13). Catalysed by cysteine-S-conjugate beta-lyase: Dbac_0426.
- L-Serine => Dehydroalanine. L-Serine <=> Dehydroalanine + H2O (R00590, EC 4.3.1.17). Catalysed by L-serine dehydratase: Dbac_0917.
- O-Phospho-L-serine => L-Cysteine. O-Phospho-L-serine + Hydrogen sulfide <=> L-Cysteine + Orthophosphate (R07274, EC 2.5.1.47). Catalysed by cysteine synthase: Dbac_1638.
- (2R)-3-Sulfolactate => HSO3- + Pyruvate. (2R)-3-Sulfolactate <=> Pyruvate + HSO3- (R07633, EC 4.4.1.24). Catalysed by (2R)-sulfolactate sulfo-lyase subunit alpha: Dbac_2155; (2R)-sulfolactate sulfo-lyase subunit beta: Dbac_2156.

Compounds on the reference map, across all species
S-Adenosyl-L-methionine; S-Adenosyl-L-homocysteine; Pyruvate; L-Alanine; L-Aspartate; Glutathione; Sulfate; L-Serine; L-Methionine; Sulfite; L-Cysteine; 2-Oxobutanoate; L-Homocysteine; 5'-Methylthioadenosine; 3-Phospho-D-glycerate; L-Homoserine; Hydrogen sulfide; Methanethiol; L-Aspartate 4-semialdehyde; L-Cystine; L-Cysteate; 3-Sulfino-L-alanine; D-Cysteine; Mercaptopyruvate; O-Acetyl-L-serine; O-Phospho-L-serine; O-Acetyl-L-homoserine; O-Phospho-L-homoserine; O-Succinyl-L-homoserine; S-Adenosylmethioninamine; 4-Methylthio-2-oxobutanoic acid; 1-Aminocyclopropane-1-carboxylate; L-Homocystine; Thiocysteine; Dehydroalanine; L-Cystathionine; (S)-2-Aminobutanoate; L-Methionine S-oxide; 4-Phospho-L-aspartate; 5-Methylthio-D-ribose; N-Formylmethionine; 3-Phosphonooxypyruvate; S-Inosyl-L-homocysteine; S-Ribosyl-L-homocysteine; S-Methyl-5-thio-D-ribose 1-phosphate; S-Methyl-5-thio-D-ribulose 1-phosphate; Nicotianamine; Aminoacyl-L-methionine; S-Glutathionyl-L-cysteine; 3-Sulfinylpyruvate; 3-Sulfopyruvate; 3-Mercaptolactate; S-Sulfo-L-cysteine; Ethylene; 3-(Methylthio)propanoate; Sulfur dioxide; 1-Deoxy-D-xylulose 5-phosphate; HSO3-; (S)-3-Sulfolactate; (2R)-3-Sulfolactate; 1,2-Dihydroxy-5-(methylthio)pent-1-en-3-one; 2,3-Diketo-5-methylthiopentyl-1-phosphate; 2-Hydroxy-3-keto-5-methylthiopentenyl-1-phosphate; N-Acyl-L-homoserine lactone; 5'-S-Methyl-5'-thioinosine; gamma-L-Glutamyl-L-2-aminobutyrate; Ophthalmate; S-Methyl-1-thio-D-xylulose 5-phosphate

Modules complete in this genome
- Cysteine biosynthesis, serine => cysteine (M00021)

Related pathways
- Glycolysis / Gluconeogenesis; Alanine, aspartate and glutamate metabolism; Glycine, serine and threonine metabolism; Valine, leucine and isoleucine biosynthesis; Taurine and hypotaurine metabolism; Glutathione metabolism; Pyruvate metabolism; Propanoate metabolism; Pantothenate and CoA biosynthesis; Terpenoid backbone biosynthesis; Sulfur metabolism
